One subsystem of Gut microbiome atlas model msp_1266, a genome-scale metabolic model of [Acidiphilium] sp. CAG:727 (metagenomic species pangenome msp_1266): 23 reactions.
The model file names no subsystems; reactions are grouped by the subsystem or pathway that their identifiers have in BiGG, VMH, KEGG or MetaCyc, so a group may be only a fragment of its pathway.

1. S-Adenosyl-L-homocysteine homocysteinylribohydrolase, EC 3.2.2.9
   H2O + S-Adenosyl-homocysteine ⇌ Adenine + S-Ribosylhomocysteine  (cytosol)

2. Methylthioadenosine methylthioribohydrolase, EC 3.2.2.16, 3.2.2.9
   H2O + 5-Methylthioadenosine ⇌ Adenine + 5-Methylthio-D-ribose  (cytosol)

3. 5'-Methylthioadenosine:orthophosphate, EC 2.4.2.28
   Phosphate + H+ + 5-Methylthioadenosine ⇌ Adenine + methylthioribose-1-phosphate  (cytosol)

4. 5-Methylthio-5-deoxy-D-ribose-1-phosphate ketol-isomerase, EC 5.3.1.23
   methylthioribose-1-phosphate ⇌ methylthioribulose-1-phosphate  (cytosol)

5. S-Methyl-5-thio-D-ribulose-1-phosphate hydro-lyase, EC 4.2.1.109
   methylthioribulose-1-phosphate → H2O + 2,3-diketo5-methylthio-1-phosphopentane  (cytosol)

6. 2,3-diketo-5-methylthiopentyl-1-phosphate enolase, EC 3.1.3.77
   2,3-diketo5-methylthio-1-phosphopentane ⇌ H+ + 2-Hydroxy-3-keto-5-methylthiopentenyl-1-phosphate  (cytosol)

7. 2-hydroxy-3-keto-5-methylthiopentenyl-1-phosphate phophatase, EC 3.1.3.77
   H2O + 2-Hydroxy-3-keto-5-methylthiopentenyl-1-phosphate → Phosphate + H+ + 1,2-dihydroxy-3-keto-5-methylthiopentene  (cytosol)

8. 1,2-dihydroxy-5-(methylthio)pent-1-en-3-one:oxygen oxidoreductase, EC 1.13.11.54
   O2 + 1,2-dihydroxy-3-keto-5-methylthiopentene → Formate + H+ + 4-methylthio 2-oxobutyrate  (cytosol)

9. 2-keto-4-methylthiobutyrate transamination, EC 2.6.1.5, 2.6.1.57
   L-Glutamate + 4-methylthio 2-oxobutyrate ⇌ 2-Oxoglutarate + L-Methionine  (cytosol)

10. L-Cysteine:2-oxoglutarate aminotransferase, EC 2.6.1.3, 2.6.1.1
   2-Oxoglutarate + L-Cysteine ⇌ L-Glutamate + Mercaptopyruvate  (cytosol)

11. L-Cysteate:2-oxoglutarate aminotransferase, EC 2.6.1.1
   2-Oxoglutarate + L-Cysteate ⇌ L-Glutamate + 3-Sulfopyruvate  (cytosol)

12. 3-Sulfino-L-alanine:2-oxoglutarate aminotransferase, EC 2.6.1.1
   L-Glutamate + 3-Sulfinopyruvate → 2-Oxoglutarate + 3-Sulfinoalanine  (cytosol)

13. ATP:L-methione S-adenosyltransferase, EC 2.5.1.6
   H2O + ATP + L-Methionine ⇌ Phosphate + PPi + S-Adenosyl-L-methionine  (cytosol)

14. S-Adenosyl-L-methionine carboxy-lyase, EC 4.1.1.50
   S-Adenosyl-L-methionine + H+ → CO2 + S-Adenosylmethioninamine  (cytosol)

15. S-Adenosylmethioninamine:putrescine 3-aminopropyltransferase, EC 2.5.1.16
   Putrescine + S-Adenosylmethioninamine → H+ + 5-Methylthioadenosine + Spermidine  (cytosol)

16. S-Adenosylmethioninamine:putrescine 3-aminopropyltransferase, EC 2.5.1.16, 2.5.1.22
   Spermidine + S-Adenosylmethioninamine → H+ + 5-Methylthioadenosine + Spermine  (cytosol)

17. serine O-acetyltransferase, EC 2.3.1.30
   Acetyl-CoA + L-Serine → CoA + O-Acetyl-L-serine  (cytosol)

18. L-Cysteine L-homocysteine-lyase (deaminating), EC 4.1.99.1, 4.4.1.1, 4.4.1.8
   H2O + L-Cysteine → NH3 + Pyruvate + H2S  (cytosol)

19. L-Cystine Lysteine-lyase (deaminating), EC 4.4.1.1, 4.4.1.8
   H2O + L-Cystine ⇌ NH3 + Pyruvate + Thiocysteine  (cytosol)

20. L-Cysteine:oxygen oxidoreductase, EC 1.13.11.20
   O2 + L-Cysteine → H+ + 3-Sulfinoalanine  (cytosol)

21. 5-Methyltetrahydrofolate:L-homocysteine S-methyltransferase, EC 2.1.1.13, 2.1.1.14
   5-Methyltetrahydrofolate + Homocysteine → L-Methionine + Tetrahydrofolate  (cytosol)

22. L-methionine:oxidized-thioredoxin S-oxidoreductase, EC 1.8.4.13, 1.8.4.14
   L-Methionine S-oxide + trdrd → H2O + L-Methionine + trdox  (cytosol)

23. L-cysteate bisulfite-lyase (deaminating), EC 4.4.1.25
   H2O + L-Cysteate → NH3 + Pyruvate + Sulfite  (cytosol)

Subsystem: Cysteine and methionine metabolism